MapMan bin: DNA damage response > nucleotide excision repair (NER) > XPF-ERCC1 DNA repair endonuclease complex > scaffolding component ERCC1
Species: Brassica napus
Database: MapMan bin assignment (PLAZA 5.0)
Identifier: 14.6.4.2
Parent bin: DNA damage response > nucleotide excision repair (NER) > XPF-ERCC1 DNA repair endonuclease complex

Genes assigned to this bin (2):
- C05p61980
- A05p42370
